A KEGG organism pathway
Organism: Lacticaseibacillus parahuelsenbergensis (Prokaryotes > Bacteria > Bacilli > Lacticaseibacillus)
Projected from a reference pathway through KEGG orthologs, so not all of it need apply to this organism.
Only part of this genome's gene assignments is listed here.

Genes
* ffs (LACPH_002077): signal recognition particle 4.5S RNA [K01983]
* secA (LACPH_000857): preprotein translocase subunit SecA [K03070; EC 7.4.2.8]
* secA2 (LACPH_001022): preprotein translocase subunit SecA [K03070; EC 7.4.2.8]
* secE (LACPH_002105): preprotein translocase subunit SecE [K03073]
* secG (LACPH_000896): preprotein translocase subunit SecG [K03075]
* secY (LACPH_002330): preprotein translocase subunit SecY [K03076]
* lepB (LACPH_000256): signal peptidase I [K03100; EC 3.4.21.89]
* lspA (LACPH_001354): signal peptidase II [K03101; EC 3.4.23.36]
* ffh (LACPH_001481): signal recognition particle subunit SRP54 [K03106; EC 3.6.5.4]
* ftsY (LACPH_001485): fused signal recognition particle receptor [K03110]
* yajC (LACPH_000704): preprotein translocase subunit YajC [K03210]
* yajC (LACPH_002570): preprotein translocase subunit YajC [K03210]
* yidC (LACPH_001557): YidC/Oxa1 family membrane protein insertase [K03217]
* yidC (LACPH_002844): YidC/Oxa1 family membrane protein insertase [K03217]

The pathway described above: Protein export - Lacticaseibacillus parahuelsenbergensis
KEGG pathway lpah03060
Class: Genetic Information Processing > Folding, sorting and degradation
